Organism: Heyndrickxia sporothermodurans. Proteins placed by automatic annotation (unreviewed entries).

Member: pyrroloquinoline-quinone synthase (EC 1.3.3.11). Genes: pqqC (B4102_1895, A0A150L972)
  6-(2-amino-2-carboxyethyl)-7,8-dioxo-1,2,3,4,7,8-hexahydroquinoline-2,4-dicarboxylate + 3 O2 = pyrroloquinoline quinone + 2 H2O2 + 2 H2O + H(+) [RHEA:10692]
Member: PqqA peptide cyclase (EC 1.21.98.4). Genes: pqqE (B4102_1893, A0A150LA62)
  [PQQ precursor protein] + S-adenosyl-L-methionine = E-Y cross-linked-[PQQ precursor protein] + 5'-deoxyadenosine + L-methionine + H(+) [RHEA:56836]
Other members. Genes: B4102_1894 (A0A150L9A1)

Pathway: pyrroloquinoline quinone biosynthesis (cofactor biosynthesis) in Heyndrickxia sporothermodurans.
